# Nicotinate and nicotinamide metabolism - Shewanella acanthi
KEGG pathway sach00760
Organism: Shewanella acanthi (Prokaryotes > Bacteria > other Gammaproteobacteria > Shewanella)
The steps and any description are KEGG's general ones. This genome's genes are matched to them by orthology.
Only part of this genome's gene assignments is listed here.
Class: Metabolism > Metabolism of cofactors and vitamins

NAD biosynthesis, aspartate => quinolinate => NAD (module M00115, complete in this genome)
Step 1: L-Aspartate => Iminoaspartate. L-Aspartate + Oxygen <=> Iminoaspartate + Hydrogen peroxide (R00481, EC 1.4.3.16). Catalysed by L-aspartate oxidase: nadB (K0H61_12765).
Step 2: Iminoaspartate => Quinolinate. Quinolinate + 2 H2O + Orthophosphate <=> Iminoaspartate + Glycerone phosphate (R04292, EC 2.5.1.72). Catalysed by quinolinate synthase: nadA (K0H61_08780).
Step 3: Quinolinate => Nicotinate D-ribonucleotide. Nicotinate D-ribonucleotide + Diphosphate + CO2 <=> Quinolinate + 5-Phospho-alpha-D-ribose 1-diphosphate (R03348, EC 2.4.2.19). Catalysed by nicotinate-nucleotide pyrophosphorylase (carboxylating): nadC (K0H61_01600).
Step 4: Nicotinate D-ribonucleotide <=> Deamino-NAD+. ATP + Nicotinate D-ribonucleotide <=> Diphosphate + Deamino-NAD+ (R03005, EC 2.7.7.18). Catalysed by nicotinate-nucleotide adenylyltransferase: nadD (K0H61_04155).
Step 5: Deamino-NAD+ => NAD+. ATP + Deamino-NAD+ + Ammonia <=> AMP + Diphosphate + NAD+ (R00189, EC 6.3.1.5). Catalysed by NAD+ synthase: nadE (K0H61_10270).

Further reactions
* Maleic acid <=> Fumarate (R01087, EC 5.2.1.1). Catalysed by maleate isomerase: K0H61_17470.
* Succinate semialdehyde => Succinate. Succinate semialdehyde + NAD+ + H2O <=> Succinate + NADH + H+ (R00713, EC 1.2.1.16). Catalysed by succinate-semialdehyde dehydrogenase / glutarate-semialdehyde dehydrogenase: gabD (K0H61_13060).
* Succinate semialdehyde => Succinate. Succinate semialdehyde + NADP+ + H2O <=> Succinate + NADPH + H+ (R00714, EC 1.2.1.16, 1.2.1.79). Catalysed by succinate-semialdehyde dehydrogenase / glutarate-semialdehyde dehydrogenase: gabD.
* Nicotinate D-ribonucleotide => Nicotinate D-ribonucleoside. Nicotinate D-ribonucleotide + H2O <=> Nicotinate D-ribonucleoside + Orthophosphate (R03346, EC 3.1.3.5). Catalysed by 5'-nucleotidase: K0H61_10775; 5'/3'-nucleotidase: surE (K0H61_04720).
* Nicotinate D-ribonucleoside <=> Nicotinate. Nicotinate D-ribonucleoside + Orthophosphate <=> Nicotinate + alpha-D-Ribose 1-phosphate + H+ (R02295, EC 2.4.2.1). Catalysed by purine-nucleoside phosphorylase: deoD (K0H61_04415).
* Deamino-NAD+ => Nicotinate D-ribonucleotide. Deamino-NAD+ + H2O <=> AMP + Nicotinate D-ribonucleotide (R03004, EC 3.6.1.9). Catalysed by nucleoside triphosphate diphosphatase: mazG (K0H61_04685).
* NAD+ => Nicotinamide D-ribonucleotide. NAD+ + H2O <=> AMP + Nicotinamide D-ribonucleotide (R00103, EC 3.6.1.9). Catalysed by nucleoside triphosphate diphosphatase: mazG.
* Nicotinamide D-ribonucleotide <=> NAD+. ATP + Nicotinamide D-ribonucleotide <=> Diphosphate + NAD+ (R00137, EC 2.7.7.18). Catalysed by nicotinate-nucleotide adenylyltransferase: nadD.
* NAD+ => NADP+. ATP + NAD+ <=> ADP + NADP+ (R00104, EC 2.7.1.23). Catalysed by NAD+ kinase: nadK (K0H61_12195).
* NAD+ => Nicotinamide. NAD+ + Histone N6-acetyl-L-lysine + H2O <=> Nicotinamide + Histone-L-lysine + O-Acetyl-ADP-ribose + H+ (R10633, EC 2.3.1.286). Catalysed by NAD-dependent protein deacetylase/lipoamidase: cobB (K0H61_07425).
* NAD+ => Nicotinamide. NAD+ + Protein N6-acetyl-L-lysine + H2O <=> Nicotinamide + Protein lysine + O-Acetyl-ADP-ribose + H+ (R10634, EC 2.3.1.286). Catalysed by NAD-dependent protein deacetylase/lipoamidase: cobB.
* NAD+ <=> NADP+. NADPH + NAD+ + H+ <=> NADP+ + NADH + H+ (R13176, EC 7.1.1.1). Catalysed by proton-translocating NAD(P)+ transhydrogenase subunit beta: pntB (K0H61_03590).
* Nicotinamide D-ribonucleotide => Nicotinamide-beta-riboside. Nicotinamide D-ribonucleotide + H2O <=> Nicotinamide-beta-riboside + Orthophosphate (R02323, EC 3.1.3.5). Catalysed by 5'-nucleotidase: K0H61_10775; 5'/3'-nucleotidase: surE.
* Nicotinamide-beta-riboside <=> Nicotinamide. Nicotinamide-beta-riboside + Orthophosphate <=> Nicotinamide + alpha-D-Ribose 1-phosphate (R02294, EC 2.4.2.1). Catalysed by purine-nucleoside phosphorylase: deoD.

Modules complete in this genome
* NAD biosynthesis, aspartate => quinolinate => NAD (M00115)
